Tetrahydrofolate interconversion in Methyloradius palustris

Class: One-carbon metabolism. Proteins placed by automatic annotation (unreviewed entries).

Member: glycine hydroxymethyltransferase (EC 2.1.2.1). Genes: glyA1 (ZMTM_16660, A0A8D5JZ77)
  (6R)-5,10-methylene-5,6,7,8-tetrahydrofolate + glycine + H2O = (6S)-5,6,7,8-tetrahydrofolate + L-serine [RHEA:15481]
Member: methylenetetrahydrofolate reductase (NADH) (EC 1.5.1.54); methylenetetrahydrofolate reductase [NAD(P)H] (EC 1.5.1.20). Genes: metF (ZMTM_01530, A0A8D5JV86)
  (6S)-5-methyl-5,6,7,8-tetrahydrofolate + NAD(+) = (6R)-5,10-methylene-5,6,7,8-tetrahydrofolate + NADH + H(+) [RHEA:19821]
Member: formate--tetrahydrofolate ligase (EC 6.3.4.3). Genes: fhs1 (ZMTM_21330, A0A8D5JX84)
  (6S)-5,6,7,8-tetrahydrofolate + formate + ATP = (6R)-10-formyltetrahydrofolate + ADP + phosphate [RHEA:20221]
Member: methylenetetrahydrofolate dehydrogenase (NADP(+)) (EC 1.5.1.5); methenyltetrahydrofolate cyclohydrolase (EC 3.5.4.9). Genes: folD1 (ZMTM_00780, A0A8D5JV56)
  (6R)-5,10-methylene-5,6,7,8-tetrahydrofolate + NADP(+) = (6R)-5,10-methenyltetrahydrofolate + NADPH [RHEA:22812]
  (6R)-5,10-methenyltetrahydrofolate + H2O = (6R)-10-formyltetrahydrofolate + H(+) [RHEA:23700]
